MDP0000722139 targets (part 3 of 7)
Malus domestica, PlantRegMap

Method: promoter scan with the factor's binding motif, no further support

Genes with the motif in their promoter, continued:
MDP0000202279, MDP0000202282, MDP0000202291, MDP0000202292, MDP0000202305, MDP0000202307, MDP0000202358, MDP0000202410, MDP0000202431, MDP0000202436, MDP0000202465, MDP0000202468, MDP0000202473, MDP0000202475, MDP0000202496, MDP0000202505, MDP0000202550, MDP0000202551, MDP0000202583, MDP0000202650, MDP0000202657, MDP0000202669, MDP0000202685, MDP0000202697, MDP0000202726,
MDP0000202740, MDP0000202749, MDP0000202766, MDP0000202780, MDP0000202792, MDP0000202827, MDP0000202838, MDP0000202850, MDP0000202904, MDP0000202929, MDP0000202936, MDP0000202987, MDP0000203014, MDP0000203024, MDP0000203028, MDP0000203035, MDP0000203071, MDP0000203090, MDP0000203096, MDP0000203097, MDP0000203157, MDP0000203178, MDP0000203197, MDP0000203215, MDP0000203221,
MDP0000203242, MDP0000203256, MDP0000203270, MDP0000203274, MDP0000203278, MDP0000203322, MDP0000203324, MDP0000203358, MDP0000203359, MDP0000203385, MDP0000203391, MDP0000203462, MDP0000203472, MDP0000203493, MDP0000203495, MDP0000203530, MDP0000203531, MDP0000203543, MDP0000203591, MDP0000203594, MDP0000203626, MDP0000203661, MDP0000203666, MDP0000203683, MDP0000203723,
MDP0000203733, MDP0000203763, MDP0000203780, MDP0000203781, MDP0000203783, MDP0000203812, MDP0000203813, MDP0000203826, MDP0000203853, MDP0000203894, MDP0000203897, MDP0000203904, MDP0000203908, MDP0000203948, MDP0000203952, MDP0000203957, MDP0000203999, MDP0000204011, MDP0000204015, MDP0000204043, MDP0000204084, MDP0000204101, MDP0000204114, MDP0000204143, MDP0000204163,
MDP0000204212, MDP0000204265, MDP0000204302, MDP0000204501, MDP0000204518, MDP0000204536, MDP0000204546, MDP0000204547, MDP0000204573, MDP0000204582, MDP0000204606, MDP0000204616, MDP0000204619, MDP0000204626, MDP0000204628, MDP0000204639, MDP0000204702, MDP0000204706, MDP0000204707, MDP0000204777, MDP0000204821, MDP0000204836, MDP0000204875, MDP0000204889, MDP0000204890,
MDP0000204893, MDP0000204896, MDP0000204900, MDP0000204933, MDP0000204954, MDP0000204969, MDP0000205019, MDP0000205024, MDP0000205026, MDP0000205030, MDP0000205080, MDP0000205101, MDP0000205113, MDP0000205138, MDP0000205145, MDP0000205216, MDP0000205220, MDP0000205256, MDP0000205294, MDP0000205322, MDP0000205391, MDP0000205433, MDP0000205434, MDP0000205473, MDP0000205497,
MDP0000205540, MDP0000205578, MDP0000205602, MDP0000205637, MDP0000205657, MDP0000205662, MDP0000205684, MDP0000205688, MDP0000205719, MDP0000205725, MDP0000205735, MDP0000205760, MDP0000205768, MDP0000205784, MDP0000205786, MDP0000205797, MDP0000205846, MDP0000205850, MDP0000205864, MDP0000205867, MDP0000205873, MDP0000205889, MDP0000205904, MDP0000205928, MDP0000205955,
MDP0000205957, MDP0000205983, MDP0000206000, MDP0000206034, MDP0000206080, MDP0000206088, MDP0000206092, MDP0000206102, MDP0000206109, MDP0000206186, MDP0000206198, MDP0000206212, MDP0000206216, MDP0000206285, MDP0000206298, MDP0000206334, MDP0000206348, MDP0000206441, MDP0000206454, MDP0000206529, MDP0000206653, MDP0000206669, MDP0000206670, MDP0000206692, MDP0000206752,
MDP0000206774, MDP0000206775, MDP0000206784, MDP0000206810, MDP0000206834, MDP0000206882, MDP0000206883, MDP0000206885, MDP0000206886, MDP0000206902, MDP0000206910, MDP0000206932, MDP0000206961, MDP0000206993, MDP0000206996, MDP0000207019, MDP0000207096, MDP0000207130, MDP0000207134, MDP0000207160, MDP0000207169, MDP0000207219, MDP0000207267, MDP0000207283, MDP0000207289,
MDP0000207292, MDP0000207322, MDP0000207348, MDP0000207352, MDP0000207383, MDP0000207391, MDP0000207398, MDP0000207423, MDP0000207437, MDP0000207446, MDP0000207491, MDP0000207520, MDP0000207523, MDP0000207554, MDP0000207564, MDP0000207571, MDP0000207588, MDP0000207621, MDP0000207630, MDP0000207676, MDP0000207693, MDP0000207712, MDP0000207727, MDP0000207731, MDP0000207762,
MDP0000207774, MDP0000207828, MDP0000207831, MDP0000207858, MDP0000207889, MDP0000207981, MDP0000208021, MDP0000208022, MDP0000208028, MDP0000208042, MDP0000208065, MDP0000208072, MDP0000208081, MDP0000208098, MDP0000208105, MDP0000208148, MDP0000208171, MDP0000208173, MDP0000208198, MDP0000208201, MDP0000208202, MDP0000208204, MDP0000208213, MDP0000208312, MDP0000208322,
MDP0000208334, MDP0000208345, MDP0000208349, MDP0000208389, MDP0000208401, MDP0000208403, MDP0000208437, MDP0000208457, MDP0000208491, MDP0000208497, MDP0000208514, MDP0000208525, MDP0000208546, MDP0000208585, MDP0000208601, MDP0000208604, MDP0000208614, MDP0000208628, MDP0000208635, MDP0000208667, MDP0000208675, MDP0000208711, MDP0000208717, MDP0000208718, MDP0000208730,
MDP0000208736, MDP0000208752, MDP0000208850, MDP0000208874, MDP0000208902, MDP0000208913, MDP0000208960, MDP0000208962, MDP0000209004, MDP0000209009, MDP0000209022, MDP0000209024, MDP0000209028, MDP0000209088, MDP0000209135, MDP0000209147, MDP0000209153, MDP0000209190, MDP0000209195, MDP0000209238, MDP0000209263, MDP0000209276, MDP0000209313, MDP0000209362, MDP0000209383,
MDP0000209385, MDP0000209396, MDP0000209399, MDP0000209424, MDP0000209431, MDP0000209432, MDP0000209471, MDP0000209483, MDP0000209559, MDP0000209563, MDP0000209592, MDP0000209596, MDP0000209598, MDP0000209621, MDP0000209633, MDP0000209651, MDP0000209675, MDP0000209700, MDP0000209701, MDP0000209731, MDP0000209739, MDP0000209761, MDP0000209764, MDP0000209819, MDP0000209821,
MDP0000209873, MDP0000209877, MDP0000209890, MDP0000209900, MDP0000209947, MDP0000210007, MDP0000210012, MDP0000210022, MDP0000210023, MDP0000210032, MDP0000210058, MDP0000210064, MDP0000210088, MDP0000210109, MDP0000210166, MDP0000210251, MDP0000210267, MDP0000210295, MDP0000210333, MDP0000210334, MDP0000210345, MDP0000210354, MDP0000210355, MDP0000210404, MDP0000210431,
MDP0000210434, MDP0000210437, MDP0000210488, MDP0000210498, MDP0000210504, MDP0000210537, MDP0000210557, MDP0000210560, MDP0000210585, MDP0000210650, MDP0000210699, MDP0000210715, MDP0000210722, MDP0000210735, MDP0000210785, MDP0000210840, MDP0000210845, MDP0000210846, MDP0000210851, MDP0000210852, MDP0000210865, MDP0000210867, MDP0000210879, MDP0000210893, MDP0000210917,
MDP0000210921, MDP0000210939, MDP0000210966, MDP0000210970, MDP0000210979, MDP0000211042, MDP0000211080, MDP0000211088, MDP0000211153, MDP0000211173, MDP0000211186, MDP0000211193, MDP0000211194, MDP0000211214, MDP0000211229, MDP0000211241, MDP0000211271, MDP0000211372, MDP0000211422, MDP0000211439, MDP0000211452, MDP0000211456, MDP0000211459, MDP0000211474, MDP0000211492,
MDP0000211494, MDP0000211527, MDP0000211530, MDP0000211533, MDP0000211541, MDP0000211560, MDP0000211581, MDP0000211605, MDP0000211616, MDP0000211677, MDP0000211680, MDP0000211685, MDP0000211724, MDP0000211727, MDP0000211728, MDP0000211739, MDP0000211758, MDP0000211777, MDP0000211848, MDP0000211859, MDP0000211868, MDP0000211887, MDP0000211931, MDP0000211938, MDP0000211972,
MDP0000211988, MDP0000212007, MDP0000212068, MDP0000212077, MDP0000212091, MDP0000212118, MDP0000212150, MDP0000212159, MDP0000212179, MDP0000212188, MDP0000212191, MDP0000212226, MDP0000212313, MDP0000212336, MDP0000212407, MDP0000212411, MDP0000212412, MDP0000212434, MDP0000212441, MDP0000212442, MDP0000212459, MDP0000212496, MDP0000212502, MDP0000212506, MDP0000212517,
MDP0000212529, MDP0000212533, MDP0000212545, MDP0000212573, MDP0000212582, MDP0000212585, MDP0000212626, MDP0000212634, MDP0000212667, MDP0000212672, MDP0000212688, MDP0000212751, MDP0000212784, MDP0000212806, MDP0000212813, MDP0000212819, MDP0000212834, MDP0000212844, MDP0000212876, MDP0000212881, MDP0000212887, MDP0000212916, MDP0000212924, MDP0000212948, MDP0000212952,
MDP0000212954, MDP0000212958, MDP0000212980, MDP0000213002, MDP0000213032, MDP0000213035, MDP0000213069, MDP0000213088, MDP0000213102, MDP0000213162, MDP0000213169, MDP0000213172, MDP0000213184, MDP0000213224, MDP0000213240, MDP0000213245, MDP0000213252, MDP0000213264, MDP0000213277, MDP0000213283, MDP0000213296, MDP0000213299, MDP0000213308, MDP0000213319, MDP0000213321,
MDP0000213341, MDP0000213421, MDP0000213440, MDP0000213448, MDP0000213471, MDP0000213482, MDP0000213494, MDP0000213521, MDP0000213531, MDP0000213543, MDP0000213563, MDP0000213564, MDP0000213630, MDP0000213633, MDP0000213674, MDP0000213686, MDP0000213694, MDP0000213704, MDP0000213737, MDP0000213746, MDP0000213757, MDP0000213784, MDP0000213785, MDP0000213790, MDP0000213799,
MDP0000213813, MDP0000213875, MDP0000213896, MDP0000213908, MDP0000213931, MDP0000213946, MDP0000213957, MDP0000213969, MDP0000213979, MDP0000213984, MDP0000213991, MDP0000213999, MDP0000214066, MDP0000214088, MDP0000214093, MDP0000214165, MDP0000214215, MDP0000214235, MDP0000214250, MDP0000214252, MDP0000214259, MDP0000214281, MDP0000214285, MDP0000214334, MDP0000214352,
MDP0000214365, MDP0000214384, MDP0000214401, MDP0000214413, MDP0000214451, MDP0000214483, MDP0000214489, MDP0000214583, MDP0000214617, MDP0000214674, MDP0000214678, MDP0000214691, MDP0000214697, MDP0000214734, MDP0000214746, MDP0000214747, MDP0000214748, MDP0000214771, MDP0000214784, MDP0000214795, MDP0000214818, MDP0000214838, MDP0000214875, MDP0000214880, MDP0000214906,
MDP0000214907, MDP0000214919, MDP0000214930, MDP0000214954, MDP0000214963, MDP0000214968, MDP0000214969, MDP0000215023, MDP0000215062, MDP0000215071, MDP0000215073, MDP0000215116, MDP0000215154, MDP0000215166, MDP0000215167, MDP0000215191, MDP0000215194, MDP0000215213, MDP0000215219, MDP0000215235, MDP0000215269, MDP0000215299, MDP0000215327, MDP0000215367, MDP0000215386,
MDP0000215409, MDP0000215424, MDP0000215506, MDP0000215527, MDP0000215538, MDP0000215541, MDP0000215583, MDP0000215600, MDP0000215635, MDP0000215662, MDP0000215664, MDP0000215674, MDP0000215729, MDP0000215737, MDP0000215770, MDP0000215780, MDP0000215788, MDP0000215801, MDP0000215811, MDP0000215846, MDP0000215942, MDP0000215967, MDP0000215990, MDP0000216030, MDP0000216053,
MDP0000216054, MDP0000216148, MDP0000216167, MDP0000216173, MDP0000216206, MDP0000216207, MDP0000216230, MDP0000216231, MDP0000216269, MDP0000216289, MDP0000216295, MDP0000216333, MDP0000216339, MDP0000216357, MDP0000216426, MDP0000216466, MDP0000216467, MDP0000216469, MDP0000216481, MDP0000216491, MDP0000216494, MDP0000216511, MDP0000216517, MDP0000216518, MDP0000216537,
MDP0000216558, MDP0000216586, MDP0000216605, MDP0000216608, MDP0000216667, MDP0000216688, MDP0000216696, MDP0000216719, MDP0000216734, MDP0000216765, MDP0000216786, MDP0000216812, MDP0000216825, MDP0000216857, MDP0000216874, MDP0000216886, MDP0000216913, MDP0000216933, MDP0000216942, MDP0000216976, MDP0000217006, MDP0000217007, MDP0000217042, MDP0000217043, MDP0000217060,
MDP0000217095, MDP0000217096, MDP0000217103, MDP0000217128, MDP0000217138, MDP0000217184, MDP0000217331, MDP0000217341, MDP0000217355, MDP0000217366, MDP0000217397, MDP0000217401, MDP0000217423, MDP0000217429, MDP0000217459, MDP0000217467, MDP0000217477, MDP0000217509, MDP0000217526, MDP0000217551, MDP0000217590, MDP0000217633, MDP0000217662, MDP0000217734, MDP0000217773,
MDP0000217779, MDP0000217795, MDP0000217799, MDP0000217814, MDP0000217860, MDP0000217917, MDP0000217945, MDP0000217948, MDP0000217973, MDP0000218020, MDP0000218026, MDP0000218041, MDP0000218078, MDP0000218122, MDP0000218141, MDP0000218159, MDP0000218166, MDP0000218175, MDP0000218204, MDP0000218232, MDP0000218244, MDP0000218246, MDP0000218248, MDP0000218271, MDP0000218297,
MDP0000218313, MDP0000218360, MDP0000218374, MDP0000218451, MDP0000218460, MDP0000218467, MDP0000218481, MDP0000218522, MDP0000218595, MDP0000218601, MDP0000218609, MDP0000218617, MDP0000218628, MDP0000218648, MDP0000218675, MDP0000218680, MDP0000218729, MDP0000218737, MDP0000218746, MDP0000218754, MDP0000218780, MDP0000218802, MDP0000218814, MDP0000218903, MDP0000218911,
MDP0000218929, MDP0000218942, MDP0000218946, MDP0000218952, MDP0000218959, MDP0000218986, MDP0000218990, MDP0000218992, MDP0000219003, MDP0000219014, MDP0000219042, MDP0000219066, MDP0000219089, MDP0000219093, MDP0000219148, MDP0000219162, MDP0000219184, MDP0000219187, MDP0000219271, MDP0000219303, MDP0000219319, MDP0000219328, MDP0000219329, MDP0000219331, MDP0000219359,
MDP0000219364, MDP0000219437, MDP0000219438, MDP0000219525, MDP0000219545, MDP0000219570, MDP0000219679, MDP0000219689, MDP0000219690, MDP0000219695, MDP0000219754, MDP0000219767, MDP0000219774, MDP0000219802, MDP0000219838, MDP0000219841, MDP0000219849, MDP0000219910, MDP0000220008, MDP0000220009, MDP0000220028, MDP0000220038, MDP0000220074, MDP0000220086, MDP0000220131,
MDP0000220138, MDP0000220141, MDP0000220160, MDP0000220163, MDP0000220167, MDP0000220168, MDP0000220179, MDP0000220197, MDP0000220242, MDP0000220264, MDP0000220272, MDP0000220273, MDP0000220285, MDP0000220299, MDP0000220328, MDP0000220356, MDP0000220408, MDP0000220414, MDP0000220419, MDP0000220441, MDP0000220454, MDP0000220468, MDP0000220501, MDP0000220503, MDP0000220511,
MDP0000220519, MDP0000220549, MDP0000220589, MDP0000220590, MDP0000220595, MDP0000220601, MDP0000220630, MDP0000220633, MDP0000220636, MDP0000220640, MDP0000220677, MDP0000220684, MDP0000220692, MDP0000220742, MDP0000220767, MDP0000220801, MDP0000220876, MDP0000220906, MDP0000220986, MDP0000221008, MDP0000221053, MDP0000221063, MDP0000221113, MDP0000221114, MDP0000221150,
MDP0000221160, MDP0000221177, MDP0000221211, MDP0000221246, MDP0000221257, MDP0000221276, MDP0000221281, MDP0000221318, MDP0000221331, MDP0000221351, MDP0000221365, MDP0000221367, MDP0000221409, MDP0000221436, MDP0000221463, MDP0000221477, MDP0000221498, MDP0000221510, MDP0000221511, MDP0000221588, MDP0000221589, MDP0000221625, MDP0000221635, MDP0000221643, MDP0000221663,
MDP0000221699, MDP0000221702, MDP0000221709, MDP0000221713, MDP0000221742, MDP0000221752, MDP0000221781, MDP0000221794, MDP0000221809, MDP0000221850, MDP0000221873, MDP0000221892, MDP0000221919, MDP0000221924, MDP0000221926, MDP0000221957, MDP0000221961, MDP0000221973, MDP0000222006, MDP0000222013, MDP0000222089, MDP0000222098, MDP0000222113, MDP0000222196, MDP0000222208,
MDP0000222224, MDP0000222238, MDP0000222251, MDP0000222269, MDP0000222279, MDP0000222300, MDP0000222371, MDP0000222384, MDP0000222389, MDP0000222399, MDP0000222403, MDP0000222413, MDP0000222414, MDP0000222418, MDP0000222430, MDP0000222434, MDP0000222450, MDP0000222454, MDP0000222486, MDP0000222499, MDP0000222510, MDP0000222511, MDP0000222512, MDP0000222539, MDP0000222555,
MDP0000222576, MDP0000222589, MDP0000222602, MDP0000222627, MDP0000222668, MDP0000222720, MDP0000222723, MDP0000222749, MDP0000222759, MDP0000222764, MDP0000222804, MDP0000222883, MDP0000222896, MDP0000222900, MDP0000222913, MDP0000222924, MDP0000222925, MDP0000222941, MDP0000223003, MDP0000223010, MDP0000223015, MDP0000223038, MDP0000223177, MDP0000223201, MDP0000223235,
MDP0000223241, MDP0000223257, MDP0000223258, MDP0000223324, MDP0000223366, MDP0000223371, MDP0000223397, MDP0000223440, MDP0000223511, MDP0000223540, MDP0000223546, MDP0000223579, MDP0000223580, MDP0000223631, MDP0000223658, MDP0000223670, MDP0000223673, MDP0000223683, MDP0000223691, MDP0000223735, MDP0000223775, MDP0000223875, MDP0000223878, MDP0000223968, MDP0000223969,
MDP0000224003, MDP0000224046, MDP0000224068, MDP0000224093, MDP0000224116, MDP0000224125, MDP0000224162, MDP0000224169, MDP0000224176, MDP0000224209, MDP0000224219, MDP0000224277, MDP0000224371, MDP0000224377, MDP0000224390, MDP0000224484, MDP0000224531, MDP0000224534, MDP0000224544, MDP0000224588, MDP0000224592, MDP0000224606, MDP0000224607, MDP0000224661, MDP0000224681,
MDP0000224713, MDP0000224741, MDP0000224754, MDP0000224773, MDP0000224792, MDP0000224810, MDP0000224848, MDP0000224859, MDP0000224870, MDP0000224891, MDP0000224902, MDP0000224925, MDP0000225024, MDP0000225027, MDP0000225033, MDP0000225047, MDP0000225062, MDP0000225088, MDP0000225094, MDP0000225132, MDP0000225159, MDP0000225170, MDP0000225175, MDP0000225179, MDP0000225180,
MDP0000225209, MDP0000225231, MDP0000225236, MDP0000225301, MDP0000225313, MDP0000225318, MDP0000225326, MDP0000225338, MDP0000225340, MDP0000225350, MDP0000225376, MDP0000225382, MDP0000225482, MDP0000225483, MDP0000225485, MDP0000225491, MDP0000225509, MDP0000225524, MDP0000225534, MDP0000225549, MDP0000225557, MDP0000225609, MDP0000225663, MDP0000225672, MDP0000225680,
MDP0000225698, MDP0000225748, MDP0000225791, MDP0000225808, MDP0000225809, MDP0000225820, MDP0000225825, MDP0000225839, MDP0000225862, MDP0000225886, MDP0000225941, MDP0000225965, MDP0000225975, MDP0000225993, MDP0000225995, MDP0000226019, MDP0000226062, MDP0000226083, MDP0000226087, MDP0000226092, MDP0000226104, MDP0000226115, MDP0000226215, MDP0000226252, MDP0000226302,
MDP0000226339, MDP0000226531, MDP0000226573, MDP0000226579, MDP0000226598, MDP0000226600, MDP0000226637, MDP0000226667, MDP0000226675, MDP0000226734, MDP0000226787, MDP0000226817, MDP0000226868, MDP0000226913, MDP0000226952, MDP0000227031, MDP0000227067, MDP0000227084, MDP0000227147, MDP0000227157, MDP0000227161, MDP0000227174, MDP0000227205, MDP0000227210, MDP0000227277,
MDP0000227287, MDP0000227323, MDP0000227344, MDP0000227346, MDP0000227393, MDP0000227396, MDP0000227406, MDP0000227455, MDP0000227556, MDP0000227562, MDP0000227665, MDP0000227692, MDP0000227742, MDP0000227773, MDP0000227818, MDP0000227830, MDP0000227882, MDP0000227911, MDP0000227943, MDP0000227955, MDP0000228046, MDP0000228054, MDP0000228070, MDP0000228072, MDP0000228109,
MDP0000228193, MDP0000228238, MDP0000228255, MDP0000228273, MDP0000228282, MDP0000228328, MDP0000228337, MDP0000228366, MDP0000228367, MDP0000228370, MDP0000228375, MDP0000228385, MDP0000228397, MDP0000228441, MDP0000228470, MDP0000228472, MDP0000228493, MDP0000228500, MDP0000228504, MDP0000228522, MDP0000228542, MDP0000228556, MDP0000228595, MDP0000228640, MDP0000228671,
MDP0000228673, MDP0000228681, MDP0000228682, MDP0000228686, MDP0000228692, MDP0000228710, MDP0000228711, MDP0000228713, MDP0000228719, MDP0000228750, MDP0000228799, MDP0000228800, MDP0000228815, MDP0000228819, MDP0000228839, MDP0000228849, MDP0000228858, MDP0000228862, MDP0000228874, MDP0000228880, MDP0000228898, MDP0000229001, MDP0000229007, MDP0000229095, MDP0000229112,
MDP0000229128, MDP0000229198, MDP0000229222, MDP0000229275, MDP0000229287, MDP0000229344, MDP0000229370, MDP0000229381, MDP0000229391, MDP0000229405, MDP0000229414, MDP0000229484, MDP0000229527, MDP0000229544, MDP0000229587, MDP0000229611, MDP0000229641, MDP0000229720, MDP0000229736, MDP0000229741, MDP0000229742, MDP0000229755, MDP0000229815, MDP0000229828, MDP0000229876,
MDP0000229885, MDP0000229908, MDP0000229939, MDP0000229941, MDP0000230018, MDP0000230023, MDP0000230030, MDP0000230078, MDP0000230088, MDP0000230104, MDP0000230184, MDP0000230189, MDP0000230194, MDP0000230206, MDP0000230215, MDP0000230223, MDP0000230224, MDP0000230225, MDP0000230240, MDP0000230247, MDP0000230253, MDP0000230258, MDP0000230259, MDP0000230269, MDP0000230308,
MDP0000230328, MDP0000230332, MDP0000230346, MDP0000230389, MDP0000230405, MDP0000230407, MDP0000230425, MDP0000230433, MDP0000230446, MDP0000230462, MDP0000230504, MDP0000230506, MDP0000230530, MDP0000230535, MDP0000230536, MDP0000230611, MDP0000230640, MDP0000230641, MDP0000230664, MDP0000230668, MDP0000230674, MDP0000230688, MDP0000230727, MDP0000230767, MDP0000230768,
MDP0000230782, MDP0000230802, MDP0000230829, MDP0000230832, MDP0000230863, MDP0000230868, MDP0000230907, MDP0000230910, MDP0000230913, MDP0000230919, MDP0000230925, MDP0000230967, MDP0000230991, MDP0000230995, MDP0000230996, MDP0000231033, MDP0000231034, MDP0000231072, MDP0000231076, MDP0000231125, MDP0000231135, MDP0000231147, MDP0000231153, MDP0000231156, MDP0000231163,
MDP0000231179, MDP0000231216, MDP0000231217, MDP0000231254, MDP0000231274, MDP0000231285, MDP0000231315, MDP0000231337, MDP0000231342, MDP0000231369, MDP0000231376, MDP0000231385, MDP0000231391, MDP0000231393, MDP0000231411, MDP0000231418, MDP0000231437, MDP0000231452, MDP0000231454, MDP0000231468, MDP0000231476, MDP0000231519, MDP0000231545, MDP0000231582, MDP0000231617,
MDP0000231619, MDP0000231625, MDP0000231632, MDP0000231634, MDP0000231635, MDP0000231646, MDP0000231657, MDP0000231668, MDP0000231671, MDP0000231677, MDP0000231687, MDP0000231697, MDP0000231712, MDP0000231718, MDP0000231748, MDP0000231765, MDP0000231799, MDP0000231812, MDP0000231821, MDP0000231826, MDP0000231837, MDP0000231858, MDP0000231868, MDP0000231873, MDP0000231935,
MDP0000231945, MDP0000231962, MDP0000231993, MDP0000231994, MDP0000232020, MDP0000232025, MDP0000232028, MDP0000232035, MDP0000232047, MDP0000232050, MDP0000232058, MDP0000232086, MDP0000232101, MDP0000232111, MDP0000232116, MDP0000232135, MDP0000232137, MDP0000232141, MDP0000232169, MDP0000232174, MDP0000232179, MDP0000232181, MDP0000232195, MDP0000232208, MDP0000232219,
MDP0000232228, MDP0000232275, MDP0000232291, MDP0000232292, MDP0000232295, MDP0000232300, MDP0000232306, MDP0000232328, MDP0000232330, MDP0000232350, MDP0000232369, MDP0000232380, MDP0000232389, MDP0000232390, MDP0000232410, MDP0000232445, MDP0000232447, MDP0000232454, MDP0000232523, MDP0000232549, MDP0000232585, MDP0000232586, MDP0000232587, MDP0000232591, MDP0000232592,
MDP0000232607, MDP0000232611, MDP0000232619, MDP0000232642, MDP0000232655, MDP0000232681, MDP0000232699, MDP0000232713, MDP0000232717, MDP0000232733, MDP0000232764, MDP0000232790, MDP0000232797, MDP0000232800, MDP0000232803, MDP0000232804, MDP0000232805, MDP0000232809, MDP0000232830, MDP0000232865, MDP0000232885, MDP0000232897, MDP0000232923, MDP0000232931, MDP0000232957,
MDP0000232962, MDP0000232997, MDP0000233007, MDP0000233021, MDP0000233076, MDP0000233098, MDP0000233110, MDP0000233123, MDP0000233137, MDP0000233153, MDP0000233181, MDP0000233229, MDP0000233235, MDP0000233260, MDP0000233286, MDP0000233292, MDP0000233318, MDP0000233319, MDP0000233321, MDP0000233346, MDP0000233349, MDP0000233373, MDP0000233404, MDP0000233409, MDP0000233440,
MDP0000233453, MDP0000233460, MDP0000233489, MDP0000233503, MDP0000233559, MDP0000233582, MDP0000233588, MDP0000233609, MDP0000233619, MDP0000233630, MDP0000233658, MDP0000233681, MDP0000233724, MDP0000233751, MDP0000233802, MDP0000233808, MDP0000233872, MDP0000233888, MDP0000233893, MDP0000233907, MDP0000233923, MDP0000233925, MDP0000234000, MDP0000234006, MDP0000234011,
MDP0000234013, MDP0000234024, MDP0000234031, MDP0000234032, MDP0000234073, MDP0000234147, MDP0000234163, MDP0000234164, MDP0000234166, MDP0000234186, MDP0000234250, MDP0000234266, MDP0000234267, MDP0000234270, MDP0000234291, MDP0000234292, MDP0000234294, MDP0000234295, MDP0000234306, MDP0000234344, MDP0000234385, MDP0000234390, MDP0000234408, MDP0000234409, MDP0000234427,
MDP0000234440, MDP0000234462, MDP0000234480, MDP0000234487, MDP0000234500, MDP0000234528, MDP0000234561, MDP0000234577, MDP0000234595, MDP0000234601, MDP0000234641, MDP0000234690, MDP0000234707, MDP0000234709, MDP0000234728, MDP0000234738, MDP0000234765, MDP0000234809, MDP0000234830, MDP0000234834, MDP0000234838, MDP0000234847, MDP0000234849, MDP0000234896, MDP0000234905,
MDP0000234914, MDP0000234942, MDP0000234947, MDP0000234949, MDP0000235017, MDP0000235029, MDP0000235045, MDP0000235080, MDP0000235094, MDP0000235112, MDP0000235118, MDP0000235119, MDP0000235168, MDP0000235170, MDP0000235201, MDP0000235236, MDP0000235270, MDP0000235350, MDP0000235360, MDP0000235373, MDP0000235386, MDP0000235400, MDP0000235421, MDP0000235425, MDP0000235483,
MDP0000235501, MDP0000235548, MDP0000235570, MDP0000235575, MDP0000235586, MDP0000235602, MDP0000235613, MDP0000235621, MDP0000235661, MDP0000235663, MDP0000235673, MDP0000235688, MDP0000235711, MDP0000235782, MDP0000235788, MDP0000235902, MDP0000235932, MDP0000235938, MDP0000235958, MDP0000236016, MDP0000236035, MDP0000236072, MDP0000236078, MDP0000236092, MDP0000236093,
MDP0000236137, MDP0000236145, MDP0000236210, MDP0000236235, MDP0000236236, MDP0000236298, MDP0000236312, MDP0000236325, MDP0000236328, MDP0000236355, MDP0000236361, MDP0000236441, MDP0000236472, MDP0000236489, MDP0000236500, MDP0000236542, MDP0000236605, MDP0000236620, MDP0000236647, MDP0000236656, MDP0000236679, MDP0000236703, MDP0000236720, MDP0000236732, MDP0000236744,
MDP0000236773, MDP0000236778, MDP0000236849, MDP0000236852, MDP0000236866, MDP0000236867, MDP0000236978, MDP0000237069, MDP0000237097, MDP0000237102, MDP0000237113, MDP0000237134, MDP0000237158, MDP0000237200, MDP0000237202, MDP0000237209, MDP0000237289, MDP0000237293, MDP0000237340, MDP0000237394, MDP0000237435, MDP0000237464, MDP0000237498, MDP0000237553, MDP0000237556,
MDP0000237588, MDP0000237591, MDP0000237605, MDP0000237640, MDP0000237659, MDP0000237666, MDP0000237668, MDP0000237685, MDP0000237690, MDP0000237694, MDP0000237733, MDP0000237740, MDP0000237761, MDP0000237793, MDP0000237828, MDP0000237846, MDP0000237850, MDP0000237864, MDP0000237927, MDP0000237936, MDP0000237937, MDP0000237964, MDP0000237977, MDP0000238003, MDP0000238018,
MDP0000238019, MDP0000238035, MDP0000238062, MDP0000238087, MDP0000238096, MDP0000238100, MDP0000238183, MDP0000238252, MDP0000238262, MDP0000238281, MDP0000238300, MDP0000238367, MDP0000238462, MDP0000238469, MDP0000238475, MDP0000238562, MDP0000238589, MDP0000238639, MDP0000238643, MDP0000238650, MDP0000238659, MDP0000238667, MDP0000238674, MDP0000238754, MDP0000238757,
MDP0000238771, MDP0000238779, MDP0000238884, MDP0000238910, MDP0000238927, MDP0000238982, MDP0000238996, MDP0000239011, MDP0000239038, MDP0000239047, MDP0000239069, MDP0000239118, MDP0000239133, MDP0000239152, MDP0000239170, MDP0000239178, MDP0000239235, MDP0000239243, MDP0000239329, MDP0000239405, MDP0000239446, MDP0000239469, MDP0000239496, MDP0000239503, MDP0000239508,
MDP0000239522, MDP0000239530, MDP0000239537, MDP0000239596, MDP0000239706, MDP0000239775, MDP0000239808, MDP0000239814, MDP0000239824, MDP0000239878, MDP0000239885, MDP0000239946, MDP0000239950, MDP0000239956, MDP0000239958, MDP0000239967, MDP0000240009, MDP0000240012, MDP0000240040, MDP0000240079, MDP0000240115, MDP0000240122, MDP0000240142, MDP0000240160, MDP0000240165,
MDP0000240183, MDP0000240192, MDP0000240209, MDP0000240239, MDP0000240250, MDP0000240286, MDP0000240300, MDP0000240315, MDP0000240321, MDP0000240332, MDP0000240363, MDP0000240395, MDP0000240415, MDP0000240463, MDP0000240478, MDP0000240496, MDP0000240539, MDP0000240553, MDP0000240567, MDP0000240575, MDP0000240599, MDP0000240609, MDP0000240613, MDP0000240622, MDP0000240624,
MDP0000240654, MDP0000240663, MDP0000240780, MDP0000240826, MDP0000240827, MDP0000240828, MDP0000240860, MDP0000240886, MDP0000240895, MDP0000240913, MDP0000240921, MDP0000240930, MDP0000240948, MDP0000241014, MDP0000241015, MDP0000241023, MDP0000241032, MDP0000241048, MDP0000241055, MDP0000241057, MDP0000241070, MDP0000241086, MDP0000241091, MDP0000241144, MDP0000241162,
MDP0000241185, MDP0000241201, MDP0000241227, MDP0000241237, MDP0000241249, MDP0000241271, MDP0000241291, MDP0000241358, MDP0000241380, MDP0000241444, MDP0000241504, MDP0000241545, MDP0000241549, MDP0000241561, MDP0000241581, MDP0000241632, MDP0000241650, MDP0000241681, MDP0000241688, MDP0000241751, MDP0000241829, MDP0000241840, MDP0000241880, MDP0000241912, MDP0000241913,
MDP0000241938, MDP0000241942, MDP0000241955, MDP0000242006, MDP0000242048, MDP0000242071, MDP0000242072, MDP0000242097, MDP0000242107, MDP0000242154, MDP0000242195, MDP0000242203, MDP0000242230, MDP0000242235, MDP0000242242, MDP0000242263, MDP0000242277, MDP0000242322, MDP0000242400, MDP0000242402, MDP0000242411, MDP0000242413, MDP0000242420, MDP0000242423, MDP0000242488,
MDP0000242491, MDP0000242500, MDP0000242564, MDP0000242568, MDP0000242596, MDP0000242611, MDP0000242641, MDP0000242664, MDP0000242685, MDP0000242707, MDP0000242817, MDP0000242861, MDP0000242903, MDP0000242921, MDP0000242927, MDP0000242980, MDP0000242986, MDP0000243053, MDP0000243056, MDP0000243057, MDP0000243071, MDP0000243086, MDP0000243097, MDP0000243151, MDP0000243152,
MDP0000243156, MDP0000243161, MDP0000243167, MDP0000243224, MDP0000243283, MDP0000243290, MDP0000243314, MDP0000243328, MDP0000243375, MDP0000243377, MDP0000243386, MDP0000243404, MDP0000243418, MDP0000243419, MDP0000243435, MDP0000243454, MDP0000243470, MDP0000243498, MDP0000243533, MDP0000243535, MDP0000243554, MDP0000243559, MDP0000243574, MDP0000243585, MDP0000243608,
MDP0000243609, MDP0000243618, MDP0000243658, MDP0000243676, MDP0000243721, MDP0000243738, MDP0000243814, MDP0000243888, MDP0000243918, MDP0000243935, MDP0000243945, MDP0000243946, MDP0000243954, MDP0000243958, MDP0000243965, MDP0000243967, MDP0000243995, MDP0000244004, MDP0000244018, MDP0000244028, MDP0000244040, MDP0000244084, MDP0000244124, MDP0000244138, MDP0000244153,
MDP0000244172, MDP0000244173, MDP0000244230, MDP0000244238, MDP0000244242, MDP0000244251, MDP0000244261, MDP0000244285, MDP0000244304, MDP0000244422, MDP0000244424, MDP0000244504, MDP0000244513, MDP0000244530, MDP0000244536, MDP0000244555, MDP0000244568, MDP0000244574, MDP0000244593, MDP0000244605, MDP0000244607, MDP0000244612, MDP0000244752, MDP0000244791, MDP0000244803,
MDP0000244872, MDP0000244949, MDP0000244964, MDP0000244986, MDP0000245028, MDP0000245031, MDP0000245041, MDP0000245102, MDP0000245133, MDP0000245173, MDP0000245209, MDP0000245234, MDP0000245264, MDP0000245306, MDP0000245319, MDP0000245324, MDP0000245325, MDP0000245341, MDP0000245368, MDP0000245379, MDP0000245391, MDP0000245436, MDP0000245439, MDP0000245441, MDP0000245451,
MDP0000245467, MDP0000245483, MDP0000245498, MDP0000245538, MDP0000245544, MDP0000245551, MDP0000245558, MDP0000245564, MDP0000245567, MDP0000245568, MDP0000245600, MDP0000245607, MDP0000245640, MDP0000245651, MDP0000245699, MDP0000245720, MDP0000245808, MDP0000245809, MDP0000245817, MDP0000245842, MDP0000245873, MDP0000245918, MDP0000245952, MDP0000245963, MDP0000245999,
MDP0000246006, MDP0000246033, MDP0000246041, MDP0000246047, MDP0000246072, MDP0000246133, MDP0000246150, MDP0000246151, MDP0000246183, MDP0000246198, MDP0000246295, MDP0000246331, MDP0000246484, MDP0000246501, MDP0000246502, MDP0000246572, MDP0000246606, MDP0000246638, MDP0000246689, MDP0000246697, MDP0000246758, MDP0000246795, MDP0000246856, MDP0000246857, MDP0000246858,
MDP0000246887, MDP0000246894, MDP0000246902, MDP0000246923, MDP0000246935, MDP0000246956, MDP0000246977, MDP0000247003, MDP0000247004, MDP0000247022, MDP0000247149, MDP0000247162, MDP0000247171, MDP0000247185, MDP0000247195, MDP0000247204, MDP0000247211, MDP0000247251, MDP0000247255, MDP0000247270, MDP0000247369, MDP0000247371, MDP0000247372, MDP0000247406, MDP0000247501,
MDP0000247502, MDP0000247518, MDP0000247531, MDP0000247594, MDP0000247601, MDP0000247630, MDP0000247732, MDP0000247763, MDP0000247769, MDP0000247777, MDP0000247791, MDP0000247815, MDP0000247820, MDP0000247842, MDP0000247850, MDP0000247875, MDP0000247878, MDP0000247896, MDP0000247901, MDP0000247912, MDP0000247924, MDP0000247926, MDP0000248017, MDP0000248043, MDP0000248063
